EMBL GEMs Flavobacterium noncentrifugens CGMCC 1 10076: Threonine and Lysine Metabolism
Organism: Flavobacterium noncentrifugens CGMCC 1 10076
13 reactions and 15 genes.
The model file names no subsystems; reactions are grouped by the subsystem or pathway that their identifiers have in BiGG, VMH, KEGG or MetaCyc, so a group may be only a fragment of its pathway.

reaction | equation | compartment | EC | gene rule | PMID
ASPK: Aspartate kinase | L-Aspartate + ATP ⇌ 4-Phospho-L-aspartate + ADP | cytosol | 2.7.2.4 | WP_091391643.1 or WP_091396751.1 | -
ASAD: Aspartate-semialdehyde dehydrogenase | L-Aspartate 4-semialdehyde + NADP+ + Phosphate ⇌ 4-Phospho-L-aspartate + H+ + NADPH | cytosol | 1.2.1.11 | WP_091391655.1 | -
ATHRDHr: L-allo-threonine dehydrogenase | L-Allo-threonine + NADP+ ⇌ L-2-Amino-3-oxobutanoate + H+ + NADPH | cytosol | 1.1.1.381 | WP_091391830.1 or WP_091397809.1 | -
HSDy: Homoserine dehydrogenase (NADPH) | L-Homoserine + NADP+ ⇌ L-Aspartate 4-semialdehyde + H+ + NADPH | cytosol | 1.1.1.3 | WP_091396751.1 | -
DHDPS: Dihydrodipicolinate synthase | L-Aspartate 4-semialdehyde + Pyruvate → 2,3-Dihydrodipicolinate + H+ + 2 H2O | cytosol | - | WP_091393901.1 | -
DHDPRy: Dihydrodipicolinate reductase (NADPH) | 2,3-Dihydrodipicolinate + H+ + NADPH → NADP+ + 2,3,4,5-Tetrahydrodipicolinate | cytosol | 1.3.1.26 | WP_091393020.1 | -
THDPS: Tetrahydrodipicolinate succinylase | H2O + Succinyl-CoA + 2,3,4,5-Tetrahydrodipicolinate → CoA + N-Succinyl-2-L-amino-6-oxoheptanedioate | cytosol | 2.3.1.117 | WP_091392842.1 or WP_091393445.1 | -
SDPTA: Succinyldiaminopimelate transaminase | 2-Oxoglutarate + N-Succinyl-LL-2,6-diaminoheptanedioate ⇌ L-Glutamate + N-Succinyl-2-L-amino-6-oxoheptanedioate | cytosol | 2.6.1.17 | WP_091394680.1 or WP_091397638.1 | -
HSK: Homoserine kinase | ATP + L-Homoserine → ADP + H+ + O-Phospho-L-homoserine | cytosol | 2.7.1.39 | WP_091396754.1 | -
THRS: Threonine synthase | H2O + O-Phospho-L-homoserine → Phosphate + L-Threonine | cytosol | 4.2.3.1 | WP_091396757.1 | -
SDPDS: Succinyl-diaminopimelate desuccinylase | H2O + N-Succinyl-LL-2,6-diaminoheptanedioate → LL-2,6-Diaminoheptanedioate + Succinate | cytosol | 3.5.1.18 | - | -
DAPE: Diaminopimelate epimerase | LL-2,6-Diaminoheptanedioate ⇌ Meso-2,6-Diaminoheptanedioate | cytosol | 5.1.1.7 | WP_091398927.1 | -
DAPDC: Diaminopimelate decarboxylase | Meso-2,6-Diaminoheptanedioate + H+ → CO2 + L-Lysine | cytosol | 4.1.1.20 | WP_091395801.1 | -

Genes: WP_091391655.1, WP_091391643.1, WP_091396751.1, WP_091391830.1, WP_091397809.1, WP_091395801.1, WP_091398927.1, WP_091393020.1, WP_091393901.1, WP_091396754.1, WP_091394680.1, WP_091397638.1, WP_091392842.1, WP_091393445.1, WP_091396757.1